Organism: Asparagus officinalis
Source: MapMan bin assignment (PLAZA 5.0)

Actin connecting factor (2):
evm.TU.AsparagusV1_03.484.V1.1, evm.TU.AsparagusV1_05.1711.V1.1

MapMan bin: Cytoskeleton organisation > nuclear dynamics > nuclear envelope to cytoskeleton bridging
Identifier: 20.4.1
Parent bin: Cytoskeleton organisation > nuclear dynamics
Child terms with annotated genes: Cytoskeleton organisation > nuclear dynamics > nuclear envelope to cytoskeleton bridging > actin cytoskeleton connecting factor (SINE) (2)
